L-cysteine biosynthesis in Pseudideonella sakaiensis

Class: Amino-acid biosynthesis. Proteins placed by automatic annotation (unreviewed entries).

Sub-pathway: L-cysteine from L-serine
Step 2 of 2: cysteine synthase (EC 2.5.1.47). Genes: ISF6_3560 (A0A0K8P5Z4), ISF6_0382 (A0A0K8P8I6)
  O-acetyl-L-serine + hydrogen sulfide = L-cysteine + acetate [RHEA:14829]
